Organism: Davidia involucrata
Source: MapMan bin assignment (PLAZA 5.0)

Genes assigned to this bin (2):
- Dinv40862
- Dinv10337

MapMan bin: Cell cycle organisation > mitosis and meiosis > chromosome segregation > centromere assembly and maintenance > chromosome passenger complex (CPC) > component INCENP/WYRD
Identifier: 13.3.2.2.1.2
Parent bin: Cell cycle organisation > mitosis and meiosis > chromosome segregation > centromere assembly and maintenance > chromosome passenger complex (CPC)
